MapMan bin: Multi-process regulation
Species: Oryza sativa ssp. japonica
Database: MapMan bin assignment (PLAZA 5.0)
Identifier: 27
Child terms with annotated genes: Multi-process regulation > circadian clock system (24); Multi-process regulation > TOR (Target Of Rapamycin) signalling (11); Multi-process regulation > UPR (Unfolded Protein Response) signalling (25); Multi-process regulation > RAM (Regulation of Ace2 and Morphogenesis) signalling (13); Multi-process regulation > ppGpp (hyperphosphorylated guanylate) signalling (6); Multi-process regulation > Programmed Cell Death (PCD) system (35); Multi-process regulation > SnRK1-kinase regulatory system (39); Multi-process regulation > Rop-GTPase regulatory system (53); Multi-process regulation > phosphatidylinositol and inositol phosphate system (76); Multi-process regulation > pyrophosphate homeostasis (13); Multi-process regulation > calcium-dependent signalling (130); Multi-process regulation > PEB protein-dependent signalling (17); Multi-process regulation > G-protein-dependent signalling (12)

Multi-process regulation > circadian clock system (24):
LOC4324082, LOC4324539, LOC4326391, LOC4327159, LOC4327261, LOC4327931, LOC4328120, LOC4330000, LOC4332464, LOC4333004, LOC4333090, LOC4339863, LOC4340087, LOC4341799, LOC4342960, LOC4343665, LOC4344399, LOC4344703, LOC4345389, LOC4347674, LOC4347694, LOC4349831, LOC9272080, LOC9272106

Multi-process regulation > TOR (Target Of Rapamycin) signalling (11):
LOC4330444, LOC4332101, LOC4333729, LOC4336196, LOC4336893, LOC4338174, LOC4344299, LOC4344544, LOC4351289, LOC9266997, Os03g0334000

Multi-process regulation > UPR (Unfolded Protein Response) signalling (25):
- BZIP39 (bZIP transcription factor 39-like)
- LOC107277099 (uncharacterized LOC107277099)
- LOC107277643 (uncharacterized LOC107277643)
- LOC107278592 (uncharacterized protein At5g01610)
- LOC4324173 (membrane-bound transcription factor site-2 protease homolog)
- LOC4325376 (uncharacterized LOC4325376)
- LOC4325559 (uncharacterized LOC4325559)
- LOC4328013 (BAG family molecular chaperone regulator 7)
- LOC4339855 (BAG family molecular chaperone regulator 7)
- LOC4340224 (subtilisin-like protease SBT6.1)
- LOC4341223 (uncharacterized LOC4341223)
- LOC4341554 (bZIP transcription factor 50-like)
- LOC4342263 (uncharacterized LOC4342263)
- LOC4342272 (uncharacterized protein At5g01610)
- LOC4342273 (uncharacterized protein At5g01610)
- LOC4342274 (uncharacterized protein At5g01610)
- LOC4343198 (serine/threonine-protein kinase/endoribonuclease IRE1-like)
- LOC4344086 (bZIP transcription factor 60-like)
- LOC4350840 (uncharacterized protein At5g01610)
- LOC4350841 (uncharacterized protein At5g01610)
- LOC4351128 (uncharacterized LOC4351128)
- LOC4352535 (uncharacterized LOC4352535)
- LOC9267105 (uncharacterized protein At5g01610)
- LOC9268981 (uncharacterized protein At5g01610)
- Os11g0595000

Multi-process regulation > RAM (Regulation of Ace2 and Morphogenesis) signalling (13):
LOC107276427, LOC4325661, LOC4331782, LOC4332884, LOC4333086, LOC4333310, LOC4339288, LOC4343743, LOC4344106, LOC4348552, LOC9271850, Os03g0755000, Os10g0476100

Multi-process regulation > ppGpp (hyperphosphorylated guanylate) signalling (6):
LOC4332791, LOC4337888, LOC9270381, LOC4347182, LOC4345756, LOC4337890

Multi-process regulation > Programmed Cell Death (PCD) system (35):
LOC112936019, LOC4323845, LOC4324212, LOC4324683, LOC4325320, LOC4325552, LOC4327953, LOC4328149, LOC4329476, LOC4329499, LOC4330133, LOC4330185, LOC4330517, LOC4330862, LOC4333009, LOC4333011, LOC4333536, LOC4334344, LOC4336523, LOC4336568, LOC4337582, LOC4339205, LOC4339206, LOC4339576, LOC4339804,
LOC4342410, LOC4344587, LOC4344713, LOC4349416, LOC4349704, LOC4352767, LOC9266651, LOC9269971, Os05g0546500, OsMC2

Multi-process regulation > SnRK1-kinase regulatory system (39):
LOC4324694, LOC4325352, LOC4326381, LOC4326596, LOC4327751, LOC4328466, LOC4329840, LOC4330358, LOC4330359, LOC4330745, LOC4331849, LOC4332495, LOC4332663, LOC4333657, LOC4333884, LOC4334839, LOC4335640, LOC4336793, LOC4336794, LOC4336795, LOC4336796, LOC4336797, LOC4337981, LOC4339173, LOC4339410,
LOC4339960, LOC4340530, LOC4342065, LOC4342639, LOC4343901, LOC4344345, LOC4345537, LOC4345873, LOC4346871, LOC4347137, LOC4348659, LOC9266865, LOC9272028, Os02g0686700

Multi-process regulation > Rop-GTPase regulatory system (53):
- LOC4339309 (interactor of constitutive active ROPs 1)
- LOC4352405 (rho GTPase-activating protein 2)
- LOC4331744 (uncharacterized LOC4331744)
- LOC4328986 (rop guanine nucleotide exchange factor 10)
- LOC4332365 (uncharacterized LOC4332365)
- LOC4333415 (uncharacterized LOC4333415)
- LOC4347751 (rop guanine nucleotide exchange factor 1)
- LOC4333661 (uncharacterized LOC4333661)
- LOC4344163 (rho GTPase-activating protein 7)
- LOC4330540 (rho GDP-dissociation inhibitor 1)
- LOC4330316 (rho GTPase-activating protein 5)
- LOC4331272 (rac-like GTP-binding protein 5)
- LOC4328116 (rac-like GTP-binding protein 6)
- LOC4339594 (rop guanine nucleotide exchange factor 9)
- LOC107276456 (receptor-like cytosolic serine/threonine-protein kinase RBK2)
- LOC4340881 (rho GDP-dissociation inhibitor 1)
- LOC4324006 (rho GTPase-activating protein 1)
- LOC4340590 (rac-like GTP-binding protein 4)
- LOC107278085 (uncharacterized LOC107278085)
- LOC4336743 (rho GTPase-activating protein 5)
- LOC4330693 (rac-like GTP-binding protein 3)
- LOC4348604 (uncharacterized LOC4348604)
- LOC4328043 (receptor-like serine/threonine-protein kinase NCRK)
- LOC4332020 (rho GTPase-activating protein REN1)
- LOC4341767 (receptor-like cytosolic serine/threonine-protein kinase RBK1)
- LOC4339304 (rac-like GTP-binding protein 2)
- LOC107278727 (CRIB domain-containing protein RIC5)
- LOC4349314 (rop guanine nucleotide exchange factor 3)
- LOC4341917 (probable receptor-like serine/threonine-protein kinase At5g57670)
- LOC4343777 (uncharacterized LOC4343777)
- LOC4330445 (rop guanine nucleotide exchange factor 14)
- LOC4332298 (rho GTPase-activating protein REN1)
- LOC4338974 (rop guanine nucleotide exchange factor 7)
- LOC4324859 (rop guanine nucleotide exchange factor 7)
- LOC4343109 (CRIB domain-containing protein RIC7)
- LOC9271710 (rho GTPase-activating protein 7)
- LOC4327411 (interactor of constitutive active ROPs 2, chloroplastic)
- LOC4325619 (rop guanine nucleotide exchange factor 11)
- LOC4324324 (rho GDP-dissociation inhibitor 1)
- LOC4332718 (guanine nucleotide exchange factor SPIKE 1)
- LOC4338225 (uncharacterized LOC4338225)
- LOC4325510 (rop guanine nucleotide exchange factor 9)
- LOC4337248 (probable receptor-like serine/threonine-protein kinase At5g57670)
- LOC4352639 (uncharacterized LOC4352639)
- LOC4351541 (rho GTPase-activating protein 4)
- LOC4341859 (CRIB domain-containing protein RIC10)
- LOC4343233 (rop guanine nucleotide exchange factor 3)
- LOC4325879 (rac-like GTP-binding protein 1)
- LOC4345074 (probable receptor-like serine/threonine-protein kinase At5g57670)
- LOC4337660 (interactor of constitutive active ROPs 2, chloroplastic)
- LOC4329132 (rac-like GTP-binding protein 7)
- LOC4349806 (rho GTPase-activating protein 5)
- LOC4342995 (rho GTPase-activating protein 5)

Multi-process regulation > phosphatidylinositol and inositol phosphate system (76):
ITPK3, LOC107276788, LOC4325335, LOC4325585, LOC4326274, LOC4326281, LOC4326817, LOC4327902, LOC4328140, LOC4328439, LOC4329058, LOC4329322, LOC4329359, LOC4329509, LOC4329650, LOC4330748, LOC4331188, LOC4331699, LOC4331839, LOC4331917, LOC4332109, LOC4332146, LOC4332194, LOC4332323, LOC4332497,
LOC4332501, LOC4333347, LOC4333499, LOC4333768, LOC4333833, LOC4333853, LOC4333883, LOC4334397, LOC4337286, LOC4337337, LOC4337509, LOC4337686, LOC4337982, LOC4339154, LOC4339785, LOC4340387, LOC4340527, LOC4340685, LOC4340766, LOC4340951, LOC4342537, LOC4344166, LOC4344391, LOC4344440, LOC4344468,
LOC4345232, LOC4345612, LOC4345628, LOC4345898, LOC4346083, LOC4346290, LOC4346970, LOC4347005, LOC4347357, LOC4347481, LOC4347947, LOC4348467, LOC4348658, LOC4349492, LOC4350352, LOC4351470, LOC4352052, LOC4352524, LOC9266535, LOC9267438, LOC9269201, LOC9269628, LOC9272078, Os08g0450800, Os09g0278300,
OsITPK6

Multi-process regulation > pyrophosphate homeostasis (13):
- LOC4326846 (pyrophosphate-energized vacuolar membrane proton pump)
- LOC4337608 (soluble inorganic pyrophosphatase 4)
- LOC4337864 (pyrophosphate-energized vacuolar membrane proton pump 1)
- LOC4348583 (soluble inorganic pyrophosphatase 1)
- LOC4337476 (soluble inorganic pyrophosphatase)
- LOC4331044 (pyrophosphate-energized vacuolar membrane proton pump)
- LOC4341645 (pyrophosphate-energized vacuolar membrane proton pump)
- LOC4330457 (soluble inorganic pyrophosphatase-like)
- LOC4325072 (soluble inorganic pyrophosphatase)
- LOC4340298 (pyrophosphate-energized vacuolar membrane proton pump)
- LOC4330852 (soluble inorganic pyrophosphatase 6, chloroplastic)
- LOC4338911 (soluble inorganic pyrophosphatase)
- LOC107278964 (soluble inorganic pyrophosphatase 4)

Multi-process regulation > calcium-dependent signalling (130):
- CDPK10
- CIPK23
- CPK13 (calcium-dependent protein kinase 13-like)
- CPK19 (calcium-dependent protein kinase 19-like)
- CPK23 (calcium-dependent protein kinase 23-like)
- CPK24 (calcium-dependent protein kinase 24-like)
- CPK7 (calcium-dependent protein kinase 7-like)
- LOC107275263 (CBL-interacting protein kinase 11-like)
- LOC107275871 (CBL-interacting protein kinase 22)
- LOC107276173 (calcineurin B-like protein 8)
- LOC107276218 (calcineurin B-like protein 3)
- LOC107276277 (calcineurin B-like protein 7)
- LOC107276318 (calcium-dependent protein kinase 27-like)
- LOC107276351 (probable calcium-binding protein CML22)
- LOC107276719 (putative calmodulin-like protein 6)
- LOC107277347 (CBL-interacting protein kinase 28)
- LOC107277351 (putative calcium-binding protein CML19)
- LOC107277511 (putative calcium-binding protein CML23)
- LOC107278243 (putative calcium-binding protein CML19)
- LOC112936018 (calcium-dependent protein kinase 16-like)
- LOC4324037 (probable calcium-binding protein CML11)
- LOC4324100 (probable calcium-binding protein CML12)
- LOC4324384 (calmodulin)
- LOC4325161 (CBL-interacting protein kinase 1-like)
- LOC4325408 (probable calcium-binding protein CML31)
- LOC4325611 (CBL-interacting protein kinase 30-like)
- LOC4325613 (CBL-interacting protein kinase 12-like)
- LOC4325693 (probable calcium-binding protein CML16)
- LOC4325760 (probable calcium-binding protein CML23)
- LOC4325762 (probable calcium-binding protein CML10)
- LOC4325933 (calcineurin B-like protein 10)
- LOC4325962 (calcineurin B-like protein 5)
- LOC4326419 (CBL-interacting protein kinase 8-like)
- LOC4326638 (calcium-dependent protein kinase 1-like)
- LOC4326903 (calmodulin-3-like)
- LOC4327092 (putative CBL-interacting protein kinase 13)
- LOC4327093 (CBL-interacting protein kinase 5-like)
- LOC4327351 (calmodulin-like protein 1)
- LOC4327438 (calcium-dependent protein kinase 3-like)
- LOC4327560 (calcium-dependent protein kinase 2-like)
- LOC4328155 (calcium-dependent protein kinase 4-like)
- LOC4328383 (CBL-interacting protein kinase 26-like)
- LOC4328489 (CBL-interacting serine/threonine-protein kinase 21)
- LOC4328628 (probable calcium-binding protein CML21)
- LOC4330351 (calcium-dependent protein kinase 5-like)
- LOC4330639 (probable calcium-binding protein CML20)
- LOC4331257 (calcium-dependent protein kinase 6-like)
- LOC4331474 (CBL-interacting protein kinase 9)
- LOC4332664 (calmodulin-1)
- LOC4332731 (probable calcium-binding protein CML27)
- LOC4332786 (CBL-interacting protein kinase 10-like)
- LOC4333095 (uncharacterized LOC4333095)
- LOC4333502 (calcineurin B-like protein 3)
- LOC4333514 (CBL-interacting protein kinase 7-like)
- LOC4333767 (calcium-dependent protein kinase 9-like)
- LOC4334250 (probable calcium-binding protein CML41)
- LOC4334371 (calcium-dependent protein kinase 11-like)
- LOC4334519 (calcium-dependent protein kinase 8-like)
- LOC4334549 (calmodulin-like protein 2)
- LOC4336258 (probable calcium-binding protein CML22)
- LOC4336653 (calcium-dependent protein kinase 12-like)
- LOC4337736 (CBL-interacting protein kinase 17-like)
- LOC4338083 (CBL-interacting protein kinase 20-like)
- LOC4338382 (probable calcium-binding protein CML21)
- LOC4338445 (CBL-interacting protein kinase 18-like)
- LOC4338633 (probable calcium-binding protein CML15)
- LOC4339160 (Calcium and calcium/calmodulin-dependent serine/threonine-protein kinase)
- LOC4339172 (calmodulin-2-like)
- LOC4339306 (CBL-interacting protein kinase 19-like)
- LOC4339432 (calcineurin B-like protein 4)
- LOC4339701 (probable calcium-binding protein CML14)
- LOC4339751 (calcium-dependent protein kinase 15-like)
- LOC4340272 (probable calcium-binding protein CML30)
- LOC4341236 (CBL-interacting protein kinase 25-like)
- LOC4341477 (CBL-interacting protein kinase 24-like)
- LOC4341500 (probable calcium-binding protein CML21)
- LOC4342456 (calcium-dependent protein kinase 17-like)
- LOC4343002 (calcium-dependent protein kinase 18-like)
- LOC4343644 (calcium-dependent protein kinase 20-like)
- LOC4343922 (probable calcium-binding protein CML13)
- LOC4344036 (CBL-interacting protein kinase 21-like)
- LOC4344285 (CBL-interacting protein kinase 29-like)
- LOC4344287 (CBL-interacting protein kinase 2-like)
- LOC4344304 (probable calcium-binding protein CML24)
- LOC4344342 (CBL-interacting protein kinase 3)
- LOC4344525 (probable calcium-binding protein CML7)
- LOC4344651 (probable calcium-binding protein CML32)
- LOC4345687 (CBL-interacting protein kinase 6-like)
- LOC4345961 (uncharacterized LOC4345961)
- LOC4346187 (calcium-dependent protein kinase 21-like)
- LOC4346304 (calcium-binding protein CBP-like)
- LOC4346325 (polcalcin Phl p 7)
- LOC4347071 (CBL-interacting protein kinase 16-like)
- LOC4347072 (putative CBL-interacting protein kinase 27)
- LOC4347274 (calmodulin-like protein 30)
- LOC4347408 (uncharacterized LOC4347408)
- LOC4347410 (uncharacterized LOC4347410)
- LOC4347412 (uncharacterized LOC4347412)
- LOC4347564 (calcium-dependent protein kinase 22-like)
- LOC4348196 (uncharacterized LOC4348196)
- LOC4348517 (probable calcium-binding protein CML8)
- LOC4349412 (calcineurin B-like protein 1)
- LOC4349547 (probable calcium-binding protein CML25/26)
- LOC4349594 (CBL-interacting protein kinase 15-like)
- LOC4349698 (CBL-interacting protein kinase 33-like)
- LOC4349699 (putative calmodulin-like protein 2)
- LOC4349714 (calcium-dependent protein kinase 25-like)
- LOC4349736 (calcium-binding protein CBP-like)
- LOC4349740 (probable calcium-binding protein CML36)
- LOC4351256 (probable calcium-binding protein CML25/26)
- LOC4351307 (CBL-interacting protein kinase 14-like)
- LOC4351419 (CBL-interacting protein kinase 32-like)
- LOC4351420 (calmodulin-like protein 3)
- LOC4351450 (calcium-binding protein CBP-like)
- LOC4351455 (probable calcium-binding protein CML36)
- LOC4351575 (calcineurin B-like protein 6)
- LOC4351620 (calcium-dependent protein kinase 28-like)
- LOC4351825 (probable calcium-binding protein CML28)
- LOC4352234 (calcium-dependent protein kinase 27-like)
- LOC4352701 (calcineurin B-like protein 2)
- LOC4352729 (calmodulin-like protein 5)
- LOC9266580 (calcium-dependent protein kinase 26-like)
- LOC9266860 (probable calcium-binding protein CML18)
- LOC9270116 (uncharacterized LOC9270116)
- LOC9270827 (uncharacterized LOC9270827)
- LOC9271885 (uncharacterized LOC9271885)
- Os03g0448500
- Os10g0116300
- Os12g0140050
- OsCam1-2

Multi-process regulation > PEB protein-dependent signalling (17):
FT-L LOC107276111 LOC107276171 LOC107276195 LOC107276210 LOC4335774 LOC4336228 LOC4340184 LOC4340185 LOC4341107 LOC4341272 LOC4349798 LOC4351520 LOC9266285 LOC9268282 MFT2 Os01g0748800

Multi-process regulation > G-protein-dependent signalling (12):
- LOC4347178 (guanine nucleotide-binding protein subunit gamma 4-like)
- LOC4345752 (guanine nucleotide-binding protein subunit gamma 4-like)
- LOC4352684 (extra-large guanine nucleotide-binding protein 1)
- LOC4347992 (extra-large guanine nucleotide-binding protein 3)
- LOC4340409 (G-protein coupled receptor 1)
- LOC107278176 (guanine nucleotide-binding protein subunit gamma 2-like)
- LOC4350030 (extra-large guanine nucleotide-binding protein 3)
- LOC4333518 (guanine nucleotide-binding protein subunit gamma 1-like)
- LOC4333680 (guanine nucleotide-binding protein subunit beta-like)
- LOC9269602 (guanine nucleotide-binding protein subunit gamma 4-like)
- LOC4338448 (guanine nucleotide-binding protein alpha-1 subunit)
- LOC4339891 (extra-large guanine nucleotide-binding protein 3)
